Oxidative phosphorylation in Leifsonia aquatica

Class: Energy metabolism. Proteins placed by automatic annotation (unreviewed entries).

Member: cytochrome-c oxidase (EC 7.1.1.9). Genes: FHX33_002872 (A0A7W4UY49), FHX33_001490 (A0A7W4YHZ6)
  4 Fe(II)-[cytochrome c] + O2 + 8 H(+)(in) = 4 Fe(III)-[cytochrome c] + 2 H2O + 4 H(+)(out) [RHEA:11436]
